Organism: Ictalurus punctatus. Proteins placed by automatic annotation (unreviewed entries).

Sub-pathway: (R)-noradrenaline from dopamine
Step 1 of 1: dopamine beta-monooxygenase (EC 1.14.17.1). Genes: dbh (A0A2D0SNP1)
  dopamine + 2 L-ascorbate + O2 = (R)-noradrenaline + 2 monodehydro-L-ascorbate radical + H2O [RHEA:19117]

Pathway: (R)-noradrenaline biosynthesis (catecholamine biosynthesis) in Ictalurus punctatus.
